Organism: Panicum hallii
Source: MapMan bin assignment (PLAZA 5.0)

Genes assigned to this bin (1):
- Pahal.3G123400

MapMan bin: Cytoskeleton organisation > microtubular network > microtubule Tubulin heterodimer formation > gamma-Tubulin Ring Complex (gamma-TuRC) > component GCP4
Identifier: 20.1.2.1.4
Parent bin: Cytoskeleton organisation > microtubular network > microtubule Tubulin heterodimer formation > gamma-Tubulin Ring Complex (gamma-TuRC)
